IMP biosynthesis via salvage pathway in Mycobacteroides franklinii

Class: Purine metabolism. Proteins placed by automatic annotation (unreviewed entries).

Sub-pathway: IMP from hypoxanthine
Step 1 of 1: hypoxanthine phosphoribosyltransferase (EC 2.4.2.8). Genes: hpt (CCUG63697_03991, A0A1S1L6Q4)
  GMP + diphosphate = guanine + 5-phospho-alpha-D-ribose 1-diphosphate [RHEA:25424]
  IMP + diphosphate = hypoxanthine + 5-phospho-alpha-D-ribose 1-diphosphate [RHEA:17973]
